Gut microbiome atlas model msp_1053: Drug metabolism - cytochrome P450
Organism: unclassified Clostridiales Family XIII. Incertae Sedis (metagenomic species pangenome msp_1053)
4 reactions.
The model file names no subsystems; reactions are grouped by the subsystem or pathway that their identifiers have in BiGG, VMH, KEGG or MetaCyc, so a group may be only a fragment of its pathway.

reaction | equation | compartment | EC | gene rule | PMID
tamoxifen,NADPH:oxygen oxidoreductase (N-oxide-forming) | NADPH + O2 + Tamoxifen => H2O + NADP + Tamoxifen N-oxide | cytosol | 1.14.13.8 | - | -
didemethylcitalopram:oxygen | H2O + O2 + Didemethylcitalopram => NH3 + H2O2 + Citalopram aldehyde | cytosol | 1.4.3.4 | - | -
Citalopram:oxygen oxidoreductase(deaminating)(flavin-containing) | H2O + O2 + Citalopram => H2O2 + (CH3)2NH + Citalopram aldehyde | cytosol | 1.4.3.4 | - | -
Demethylcitalopram:oxygen | H2O + O2 + Demethylcitalopram => H2O2 + Methanamine + Citalopram aldehyde | cytosol | 1.4.3.4 | - | -